FMN biosynthesis in Amanita thiersii Skay4041

Class: Cofactor biosynthesis. Proteins placed by automatic annotation (unreviewed entries).

Other members. Genes: AMATHDRAFT_75528 (A0A2A9NIX4)
